Pathway: Purine metabolism - Geobacillus thermoleovorans KCTC 3570
KEGG pathway gtk00230
Organism: Geobacillus thermoleovorans KCTC 3570 (Prokaryotes > Bacteria > Bacilli > Geobacillus)
Projected from a reference pathway through KEGG orthologs, so not all of it need apply to this organism.
Class: Metabolism > Nucleotide metabolism

## De novo purine biosynthesis, PRPP + glutamine => IMP (module M00048, complete in this genome)
1) 5-Phospho-alpha-D-ribose 1-diphosphate + L-Glutamine => 5-Phosphoribosylamine. 5-Phosphoribosylamine + Diphosphate + L-Glutamate <=> L-Glutamine + 5-Phospho-alpha-D-ribose 1-diphosphate + H2O (R01072, EC 2.4.2.14). Catalysed by amidophosphoribosyltransferase: GT3570_01445.
2) 5-Phosphoribosylamine => 5'-Phosphoribosylglycinamide. ATP + 5-Phosphoribosylamine + Glycine <=> ADP + Orthophosphate + 5'-Phosphoribosylglycinamide (R04144, EC 6.3.4.13). Catalysed by phosphoribosylamine---glycine ligase: GT3570_01465.
3) 5'-Phosphoribosylglycinamide => 5'-Phosphoribosyl-N-formylglycinamide. 10-Formyltetrahydrofolate + 5'-Phosphoribosylglycinamide <=> Tetrahydrofolate + 5'-Phosphoribosyl-N-formylglycinamide (R04325, EC 2.1.2.2). Catalysed by phosphoribosylglycinamide formyltransferase 1: GT3570_01455.
4) 5'-Phosphoribosyl-N-formylglycinamide => 2-(Formamido)-N1-(5'-phosphoribosyl)acetamidine. ATP + 5'-Phosphoribosyl-N-formylglycinamide + L-Glutamine + H2O <=> ADP + Orthophosphate + 2-(Formamido)-N1-(5'-phosphoribosyl)acetamidine + L-Glutamate (R04463, EC 6.3.5.3). Catalysed by phosphoribosylformylglycinamidine synthase subunit PurS: GT3570_01430; phosphoribosylformylglycinamidine synthase subunit PurQ / glutaminase: GT3570_01435; phosphoribosylformylglycinamidine synthase subunit PurL: GT3570_01440.
5) 2-(Formamido)-N1-(5'-phosphoribosyl)acetamidine => Aminoimidazole ribotide. ATP + 2-(Formamido)-N1-(5'-phosphoribosyl)acetamidine <=> ADP + Orthophosphate + Aminoimidazole ribotide (R04208, EC 6.3.3.1). Catalysed by phosphoribosylformylglycinamidine cyclo-ligase: GT3570_01450.
6) Aminoimidazole ribotide => 5-Carboxyamino-1-(5-phospho-D-ribosyl)imidazole. ATP + Aminoimidazole ribotide + HCO3- <=> ADP + Orthophosphate + 5-Carboxyamino-1-(5-phospho-D-ribosyl)imidazole (R07404, EC 6.3.4.18). Catalysed by 5-(carboxyamino)imidazole ribonucleotide synthase: GT3570_01415.
7) 5-Carboxyamino-1-(5-phospho-D-ribosyl)imidazole <=> 1-(5-Phospho-D-ribosyl)-5-amino-4-imidazolecarboxylate (R07405, EC 5.4.99.18). Catalysed by 5-(carboxyamino)imidazole ribonucleotide mutase: GT3570_01410.
8) 1-(5-Phospho-D-ribosyl)-5-amino-4-imidazolecarboxylate <=> 1-(5'-Phosphoribosyl)-5-amino-4-(N-succinocarboxamide)-imidazole. ATP + 1-(5-Phospho-D-ribosyl)-5-amino-4-imidazolecarboxylate + L-Aspartate <=> ADP + Orthophosphate + 1-(5'-Phosphoribosyl)-5-amino-4-(N-succinocarboxamide)-imidazole (R04591, EC 6.3.2.6). Catalysed by phosphoribosylaminoimidazole-succinocarboxamide synthase: GT3570_01425.
9) 1-(5'-Phosphoribosyl)-5-amino-4-(N-succinocarboxamide)-imidazole <=> 1-(5'-Phosphoribosyl)-5-amino-4-imidazolecarboxamide. 1-(5'-Phosphoribosyl)-5-amino-4-(N-succinocarboxamide)-imidazole <=> Fumarate + 1-(5'-Phosphoribosyl)-5-amino-4-imidazolecarboxamide (R04559, EC 4.3.2.2). Catalysed by adenylosuccinate lyase: GT3570_01420.
10) 1-(5'-Phosphoribosyl)-5-amino-4-imidazolecarboxamide => 1-(5'-Phosphoribosyl)-5-formamido-4-imidazolecarboxamide. 10-Formyltetrahydrofolate + 1-(5'-Phosphoribosyl)-5-amino-4-imidazolecarboxamide <=> Tetrahydrofolate + 1-(5'-Phosphoribosyl)-5-formamido-4-imidazolecarboxamide (R04560, EC 2.1.2.3). Catalysed by phosphoribosylaminoimidazolecarboxamide formyltransferase / IMP cyclohydrolase: purH (GT3570_01460).
11) 1-(5'-Phosphoribosyl)-5-formamido-4-imidazolecarboxamide <=> IMP. IMP + H2O <=> 1-(5'-Phosphoribosyl)-5-formamido-4-imidazolecarboxamide (R01127, EC 3.5.4.10). Catalysed by phosphoribosylaminoimidazolecarboxamide formyltransferase / IMP cyclohydrolase: purH.

## Guanine ribonucleotide biosynthesis, IMP => GDP,GTP (module M00050, complete in this genome)
1) IMP => Xanthosine 5'-phosphate. IMP + NAD+ + H2O <=> Xanthosine 5'-phosphate + NADH + H+ (R01130, EC 1.1.1.205). Catalysed by IMP dehydrogenase: GT3570_17225.
2) Xanthosine 5'-phosphate => GMP. ATP + Xanthosine 5'-phosphate + Ammonia <=> AMP + Diphosphate + GMP (R01230, EC 6.3.5.2). Catalysed by GMP synthase (glutamine-hydrolysing): GT3570_01370. Alternatively: ATP + Xanthosine 5'-phosphate + L-Glutamine + H2O <=> AMP + Diphosphate + GMP + L-Glutamate (R01231, EC 6.3.5.2). Catalysed by GMP synthase (glutamine-hydrolysing): GT3570_01370.
3) GMP <=> GDP. ATP + GMP <=> ADP + GDP (R00332, EC 2.7.4.8). Catalysed by guanylate kinase: GT3570_05475.
4) GDP <=> GTP. ATP + GDP <=> ADP + GTP (R00330, EC 2.7.4.6). Catalysed by nucleoside-diphosphate kinase: GT3570_10520.

## Adenine ribonucleotide biosynthesis, IMP => ADP,ATP (module M00049, complete in this genome)
1) IMP => N6-(1,2-Dicarboxyethyl)-AMP. GTP + IMP + L-Aspartate <=> GDP + Orthophosphate + N6-(1,2-Dicarboxyethyl)-AMP (R01135, EC 6.3.4.4). Catalysed by adenylosuccinate synthase: GT3570_17035.
2) N6-(1,2-Dicarboxyethyl)-AMP => AMP. N6-(1,2-Dicarboxyethyl)-AMP <=> Fumarate + AMP (R01083, EC 4.3.2.2). Catalysed by adenylosuccinate lyase: GT3570_01420.
3) AMP <=> ADP. ATP + AMP <=> 2 ADP (R00127, EC 2.7.4.3). Catalysed by adenylate kinase: GT3570_00695.
4) ADP <=> ATP. ATP + NDP <=> ADP + Nucleoside triphosphate (R00331, EC 2.7.4.6). Catalysed by nucleoside-diphosphate kinase: GT3570_10520.

## Deoxyribonucleotide biosynthesis, ADP/GDP/CDP/UDP => dATP/dGTP/dCTP/dUTP (module M00053, complete in this genome)
1) ADP => dADP. dADP + Thioredoxin disulfide + H2O <=> Thioredoxin + ADP (R02017, EC 1.17.4.1). Catalysed by ribonucleoside-diphosphate reductase alpha chain: GT3570_04405, GT3570_11740; ribonucleoside-diphosphate reductase beta chain: GT3570_04410, GT3570_13555.
2) dADP <=> dATP. ATP + dADP <=> ADP + dATP (R01137, EC 2.7.4.6). Catalysed by nucleoside-diphosphate kinase: GT3570_10520.
3) New starting compound: GDP => dGDP. dGDP + Thioredoxin disulfide + H2O <=> GDP + Thioredoxin (R02019, EC 1.17.4.1). Catalysed by ribonucleoside-diphosphate reductase alpha chain: GT3570_04405, GT3570_11740; ribonucleoside-diphosphate reductase beta chain: GT3570_04410, GT3570_13555.
4) dGDP <=> dGTP. ATP + dGDP <=> ADP + dGTP (R01857, EC 2.7.4.6). Catalysed by nucleoside-diphosphate kinase: GT3570_10520.
5) New starting compound: CDP => dCDP. dCDP + Thioredoxin disulfide + H2O <=> Thioredoxin + CDP (R02024, EC 1.17.4.1). Catalysed by ribonucleoside-diphosphate reductase alpha chain: GT3570_04405, GT3570_11740; ribonucleoside-diphosphate reductase beta chain: GT3570_04410, GT3570_13555.
6) dCDP => dCTP. ATP + dCDP <=> ADP + dCTP (R02326, EC 2.7.4.6). Catalysed by nucleoside-diphosphate kinase: GT3570_10520.
7) New starting compound: UDP => dUDP. dUDP + Thioredoxin disulfide + H2O <=> Thioredoxin + UDP (R02018, EC 1.17.4.1). Catalysed by ribonucleoside-diphosphate reductase alpha chain: GT3570_04405, GT3570_11740; ribonucleoside-diphosphate reductase beta chain: GT3570_04410, GT3570_13555.
8) dUDP => dUTP. ATP + dUDP <=> ADP + dUTP (R02331, EC 2.7.4.6). Catalysed by nucleoside-diphosphate kinase: GT3570_10520.

## Adenine ribonucleotide degradation, AMP => Urate (module M00958, partly present)
1) AMP => IMP. Reaction R00181. No gene is listed for this step.
2) IMP => Inosine. IMP + H2O <=> Inosine + Orthophosphate (R01126, EC 3.1.3.5). Catalysed by 5'-nucleotidase: GT3570_08425, GT3570_14575.
3) From the substrate of step 1: AMP => Adenosine. AMP + H2O <=> Adenosine + Orthophosphate (R00183, EC 3.1.3.5). Catalysed by 5'-nucleotidase: GT3570_08425, GT3570_14575.
4) Adenosine => Inosine. Adenosine + H2O <=> Inosine + Ammonia (R01560, EC 3.5.4.4). Catalysed by purine-nucleoside/S-methyl-5'-thioadenosine phosphorylase / adenosine deaminase: GT3570_05345.
5) Inosine <=> Hypoxanthine. Inosine + Orthophosphate <=> Hypoxanthine + alpha-D-Ribose 1-phosphate (R01863, EC 2.4.2.1). Catalysed by purine-nucleoside phosphorylase: GT3570_11025; purine-nucleoside phosphorylase: GT3570_07620; purine-nucleoside/S-methyl-5'-thioadenosine phosphorylase / adenosine deaminase: GT3570_05345.
6) Hypoxanthine => Xanthine. Reaction R01768 or R01769. No gene is listed for this step.
7) Xanthine => Urate. Reaction R02103 or R02107. No gene is listed for this step.

## Guanine ribonucleotide degradation, GMP => Urate (module M00959, partly present)
1) GMP => Guanosine. GMP + H2O <=> Guanosine + Orthophosphate (R01227, EC 3.1.3.5). Catalysed by 5'-nucleotidase: GT3570_08425, GT3570_14575.
2) Guanosine <=> Guanine. Guanosine + Orthophosphate <=> Guanine + alpha-D-Ribose 1-phosphate (R02147, EC 2.4.2.1). Catalysed by purine-nucleoside phosphorylase: GT3570_11025; purine-nucleoside phosphorylase: GT3570_07620; purine-nucleoside/S-methyl-5'-thioadenosine phosphorylase / adenosine deaminase: GT3570_05345.
3) Guanine => Xanthine. Reaction R01676. No gene is listed for this step.
4) Xanthine => Urate. Reaction R02103 or R02107. No gene is listed for this step.

## Further reactions
  D-Ribose 5-phosphate => 5-Phospho-alpha-D-ribose 1-diphosphate. ATP + D-Ribose 5-phosphate <=> AMP + 5-Phospho-alpha-D-ribose 1-diphosphate (R01049, EC 2.7.6.1). Catalysed by ribose-phosphate pyrophosphokinase: GT3570_00215.
  1-(5'-Phosphoribosyl)-5-amino-4-imidazolecarboxamide <=> 5-Amino-4-imidazolecarboxyamide. 1-(5'-Phosphoribosyl)-5-amino-4-imidazolecarboxamide + Diphosphate <=> 5-Amino-4-imidazolecarboxyamide + 5-Phospho-alpha-D-ribose 1-diphosphate (R04378, EC 2.4.2.7). Catalysed by adenine phosphoribosyltransferase: GT3570_12635.
  Adenine => Hypoxanthine. Adenine + H2O <=> Hypoxanthine + Ammonia (R01244, EC 3.5.4.2). Catalysed by adenine deaminase: GT3570_09880, GT3570_01475.
  Hypoxanthine => IMP. IMP + Diphosphate <=> Hypoxanthine + 5-Phospho-alpha-D-ribose 1-diphosphate (R01132, EC 2.4.2.8). Catalysed by hypoxanthine phosphoribosyltransferase: GT3570_00310.
  Adenine <=> Deoxyadenosine. Deoxyadenosine + Orthophosphate <=> Adenine + 2-Deoxy-D-ribose 1-phosphate (R02557, EC 2.4.2.1). Catalysed by purine-nucleoside phosphorylase: GT3570_11025; purine-nucleoside phosphorylase: GT3570_07620.
  dAMP <=> dADP. ATP + dAMP <=> ADP + dADP (R01547, EC 2.7.4.3). Catalysed by adenylate kinase: GT3570_00695.
  dAMP <=> Deoxyadenosine. dAMP + H2O <=> Deoxyadenosine + Orthophosphate (R02088, EC 3.1.3.5). Catalysed by 5'-nucleotidase: GT3570_08425, GT3570_14575.
  Deoxyinosine <=> Hypoxanthine. Deoxyinosine + Orthophosphate <=> Hypoxanthine + 2-Deoxy-D-ribose 1-phosphate (R02748, EC 2.4.2.1). Catalysed by purine-nucleoside phosphorylase: GT3570_11025; purine-nucleoside phosphorylase: GT3570_07620.
  AMP <=> Adenine. AMP + Diphosphate <=> Adenine + 5-Phospho-alpha-D-ribose 1-diphosphate (R00190, EC 2.4.2.7). Catalysed by adenine phosphoribosyltransferase: GT3570_12635.
  Adenosine <=> Adenine. Adenosine + Orthophosphate <=> Adenine + alpha-D-Ribose 1-phosphate (R01561, EC 2.4.2.1). Catalysed by purine-nucleoside phosphorylase: GT3570_11025; purine-nucleoside phosphorylase: GT3570_07620; purine-nucleoside/S-methyl-5'-thioadenosine phosphorylase / adenosine deaminase: GT3570_05345.
  Xanthine => Xanthosine 5'-phosphate. Xanthosine 5'-phosphate + Diphosphate <=> Xanthine + 5-Phospho-alpha-D-ribose 1-diphosphate (R02142, EC 2.4.2.8). Catalysed by hypoxanthine phosphoribosyltransferase: GT3570_00310.
  Xanthosine 5'-phosphate => Xanthosine. Xanthosine 5'-phosphate + H2O <=> Xanthosine + Orthophosphate (R02719, EC 3.1.3.5). Catalysed by 5'-nucleotidase: GT3570_08425, GT3570_14575.
  Xanthosine <=> Xanthine. Xanthosine + Orthophosphate <=> Xanthine + alpha-D-Ribose 1-phosphate (R02297, EC 2.4.2.1). Catalysed by purine-nucleoside phosphorylase: GT3570_11025; purine-nucleoside phosphorylase: GT3570_07620.
  Allantoate => (S)-Ureidoglycine. Allantoate + H2O <=> (S)-Ureidoglycine + Ammonia + CO2 (R02423, EC 3.5.3.9). Catalysed by allantoate deiminase: GT3570_15940.
  Urea => HCO3- + Ammonia. Urea + 2 H2O <=> HCO3- + 2 Ammonia (R13420, EC 3.5.1.5). Catalysed by urease subunit alpha: ureC (GT3570_09145); urease subunit beta: GT3570_09150; urease subunit gamma: GT3570_09155.
  Guanine => GMP. GMP + Diphosphate <=> Guanine + 5-Phospho-alpha-D-ribose 1-diphosphate (R01229, EC 2.4.2.8). Catalysed by hypoxanthine phosphoribosyltransferase: GT3570_00310.
  dGTP => dGMP. dGTP + H2O <=> dGMP + Diphosphate (R01855, EC 3.6.1.-). Catalysed by XTP/dITP diphosphohydrolase: GT3570_13060.
  dGMP <=> Deoxyguanosine. dGMP + H2O <=> Deoxyguanosine + Orthophosphate (R01968, EC 3.1.3.5). Catalysed by 5'-nucleotidase: GT3570_08425, GT3570_14575.
  dGMP <=> dGDP. ATP + dGMP <=> ADP + dGDP (R02090, EC 2.7.4.8). Catalysed by guanylate kinase: GT3570_05475.
  N6-Succino-2-amino-2'-deoxyadenylate => dZMP. N6-Succino-2-amino-2'-deoxyadenylate <=> dZMP + Fumarate (R12851, EC 4.3.2.2). Catalysed by adenylosuccinate lyase: GT3570_01420.
  dZMP => dZDP. dZMP + ATP <=> dZDP + ADP (R12852, EC 2.7.4.8). Catalysed by guanylate kinase: GT3570_05475.
  dZDP => dZTP. dZDP + ATP <=> dZTP + ADP (R12853, EC 2.7.4.6). Catalysed by nucleoside-diphosphate kinase: GT3570_10520.
  Deoxyguanosine <=> Guanine. Deoxyguanosine + Orthophosphate <=> Guanine + 2-Deoxy-D-ribose 1-phosphate (R01969, EC 2.4.2.1). Catalysed by purine-nucleoside phosphorylase: GT3570_11025; purine-nucleoside phosphorylase: GT3570_07620.
  GTP => Guanosine 3'-diphosphate 5'-triphosphate. ATP + GTP <=> AMP + Guanosine 3'-diphosphate 5'-triphosphate (R00429, EC 2.7.6.5). Catalysed by GTP diphosphokinase / guanosine-3',5'-bis(diphosphate) 3'-diphosphatase: GT3570_12630; GTP pyrophosphokinase: GT3570_04045, GT3570_17480.
  Guanosine 3',5'-bis(diphosphate) <=> GDP. Guanosine 3',5'-bis(diphosphate) + H2O <=> GDP + Diphosphate (R00336, EC 3.1.7.2). Catalysed by GTP diphosphokinase / guanosine-3',5'-bis(diphosphate) 3'-diphosphatase: GT3570_12630.
  ITP => IDP. ITP + H2O <=> IDP + Orthophosphate (R00719, EC 3.6.1.73). Catalysed by inosine/xanthosine triphosphatase: yjjX (GT3570_13795).
  IDP <=> ITP. ATP + IDP <=> ADP + ITP (R00722, EC 2.7.4.6). Catalysed by nucleoside-diphosphate kinase: GT3570_10520.
  ITP => IMP. ITP + H2O <=> IMP + Diphosphate (R00720, EC 3.6.1.66). Catalysed by XTP/dITP diphosphohydrolase: GT3570_13060.
  ADP-ribose => D-Ribose 5-phosphate. ADP-ribose + H2O <=> AMP + D-Ribose 5-phosphate (R01054, EC 3.6.1.13, 3.6.1.-). Catalysed by ADP-ribose diphosphatase: GT3570_11060.
  alpha-D-Ribose 1-phosphate <=> D-Ribose 5-phosphate (R01057, EC 5.4.2.2, 5.4.2.7). Catalysed by phosphoglucomutase: GT3570_02625; phosphopentomutase: GT3570_11030; phosphomannomutase / phosphoglucomutase: GT3570_01810.
  XTP => Xanthosine 5'-phosphate. XTP + H2O <=> Xanthosine 5'-phosphate + Diphosphate (R02720, EC 3.6.1.66). Catalysed by XTP/dITP diphosphohydrolase: GT3570_13060.
  dIDP <=> dITP. ATP + dIDP <=> ADP + dITP (R03530, EC 2.7.4.6). Catalysed by nucleoside-diphosphate kinase: GT3570_10520.
  dITP => 2'-Deoxyinosine 5'-phosphate. dITP + H2O <=> 2'-Deoxyinosine 5'-phosphate + Diphosphate (R03531, EC 3.6.1.66). Catalysed by XTP/dITP diphosphohydrolase: GT3570_13060.
  2',3'-Cyclic AMP => 3'-AMP. 2',3'-Cyclic AMP + H2O <=> 3'-AMP (R03537, EC 3.1.4.16). Catalysed by 2',3'-cyclic-nucleotide 2'-phosphodiesterase / 3'-nucleotidase: GT3570_15525; 2',3'-cyclic-nucleotide 2'-phosphodiesterase: GT3570_06140.
  3'-AMP => Adenosine. 3'-AMP + H2O <=> Adenosine + Orthophosphate (R01562, EC 3.1.3.6). Catalysed by 2',3'-cyclic-nucleotide 2'-phosphodiesterase / 3'-nucleotidase: GT3570_15525.
  2',3'-Cyclic GMP => Guanosine 3'-phosphate. 2',3'-Cyclic GMP + H2O <=> Guanosine 3'-phosphate (R05135, EC 3.1.4.16). Catalysed by 2',3'-cyclic-nucleotide 2'-phosphodiesterase / 3'-nucleotidase: GT3570_15525; 2',3'-cyclic-nucleotide 2'-phosphodiesterase: GT3570_06140.
  Guanosine 3'-phosphate => Guanosine. Guanosine 3'-phosphate + H2O <=> Guanosine + Orthophosphate (R02148, EC 3.1.3.6). Catalysed by 2',3'-cyclic-nucleotide 2'-phosphodiesterase / 3'-nucleotidase: GT3570_15525.
  Sulfate => Adenylyl sulfate. ATP + Sulfate <=> Diphosphate + Adenylyl sulfate (R00529, EC 2.7.7.4). Catalysed by sulfate adenylyltransferase: sat (GT3570_02050).
  Adenylyl sulfate => 3'-Phosphoadenylyl sulfate. ATP + Adenylyl sulfate <=> ADP + 3'-Phosphoadenylyl sulfate (R00509, EC 2.7.1.25). Catalysed by adenylylsulfate kinase: GT3570_02045.

## Modules complete in this genome
  De novo purine biosynthesis, PRPP + glutamine => IMP (M00048)
  Adenine ribonucleotide biosynthesis, IMP => ADP,ATP (M00049)
  Guanine ribonucleotide biosynthesis, IMP => GDP,GTP (M00050)
  Deoxyribonucleotide biosynthesis, ADP/GDP/CDP/UDP => dATP/dGTP/dCTP/dUTP (M00053)
  PRPP biosynthesis, ribose-5P => PRPP (M00005)
